Nitrate reduction (assimilation) in Streptomyces cadmiisoli

Class: Nitrogen metabolism. Proteins placed by automatic annotation (unreviewed entries).

Member: assimilatory sulfite reductase (ferredoxin) (EC 1.8.7.1). Genes: DN051_26070 (A0A2Z4J5U9)
  hydrogen sulfide + 6 oxidized [2Fe-2S]-[ferredoxin] + 3 H2O = sulfite + 6 reduced [2Fe-2S]-[ferredoxin] + 7 H(+) [RHEA:23132]
